Isopentenyl diphosphate biosynthesis via DXP pathway in Paracoccus alkanivorans

Class: Isoprenoid biosynthesis. Proteins placed by automatic annotation (unreviewed entries).

Sub-pathway: isopentenyl diphosphate from 1-deoxy-D-xylulose 5-phosphate
Step 1 of 6: 1-deoxy-D-xylulose-5-phosphate reductoisomerase (EC 1.1.1.267). Genes: dxr (C9E81_13900, A0A3M0MAL8)
  2-C-methyl-D-erythritol 4-phosphate + NADP(+) = 1-deoxy-D-xylulose 5-phosphate + NADPH + H(+) [RHEA:13717]
Step 3 of 6: 4-(cytidine 5'-diphospho)-2-C-methyl-D-erythritol kinase (EC 2.7.1.148). Genes: ispE (C9E81_07375, A0A3M0MLC0)
  4-CDP-2-C-methyl-D-erythritol + ATP = 4-CDP-2-C-methyl-D-erythritol 2-phosphate + ADP + H(+) [RHEA:18437]
Step 4 of 6: 2-C-methyl-D-erythritol 2,4-cyclodiphosphate synthase (EC 4.6.1.12); 2-C-methyl-D-erythritol 4-phosphate cytidylyltransferase (EC 2.7.7.60). Genes: ispDF (C9E81_03890, A0A3M0MJY6)
  4-CDP-2-C-methyl-D-erythritol 2-phosphate = 2-C-methyl-D-erythritol 2,4-cyclic diphosphate + CMP [RHEA:23864]
  2-C-methyl-D-erythritol 4-phosphate + CTP + H(+) = 4-CDP-2-C-methyl-D-erythritol + diphosphate [RHEA:13429]
Step 5 of 6: (E)-4-hydroxy-3-methylbut-2-enyl-diphosphate synthase (flavodoxin) (EC 1.17.7.3). Genes: ispG (C9E81_21470, A0A3M0M053)
  (2E)-4-hydroxy-3-methylbut-2-enyl diphosphate + oxidized [flavodoxin] + H2O + 2 H(+) = 2-C-methyl-D-erythritol 2,4-cyclic diphosphate + reduced [flavodoxin] [RHEA:43604]
Step 6 of 6: 4-hydroxy-3-methylbut-2-enyl diphosphate reductase (EC 1.17.7.4). Genes: ispH (C9E81_03295, A0A3M0MN65)
  dimethylallyl diphosphate + 2 oxidized [2Fe-2S]-[ferredoxin] + H2O = (2E)-4-hydroxy-3-methylbut-2-enyl diphosphate + 2 reduced [2Fe-2S]-[ferredoxin] + 2 H(+) [RHEA:24825]
  isopentenyl diphosphate + 2 oxidized [2Fe-2S]-[ferredoxin] + H2O = (2E)-4-hydroxy-3-methylbut-2-enyl diphosphate + 2 reduced [2Fe-2S]-[ferredoxin] + 2 H(+) [RHEA:24488]
